# Peroxisome - Candidiatus Paracoxiella cheracis
KEGG pathway cchr04146
Organism: Candidiatus Paracoxiella cheracis (Prokaryotes > Bacteria > other Gammaproteobacteria > Paracoxiella)
Derived from the reference map by orthology, which does not show that the pathway is active here.
Only part of this genome's gene assignments is listed here.
Class: Cellular Processes > Transport and catabolism

Genes
- icd (ACJMKR_06405): isocitrate dehydrogenase [K00031; EC 1.1.1.42]
- mvk (ACJMKR_08640): mevalonate kinase [K00869; EC 2.7.1.36]
- mvk (ACJMKR_08645): mevalonate kinase [K00869; EC 2.7.1.36]
- ACJMKR_00720: superoxide dismutase family protein [K04565; EC 1.15.1.1]
